Reactions with no subsystem in unclassified Lachnospiraceae (metagenomic species pangenome msp_0185) (part 1 of 2)
Subsystem of Gut microbiome atlas model msp_0185, a genome-scale metabolic model of unclassified Lachnospiraceae (metagenomic species pangenome msp_0185). It holds 420 reactions.

reaction | equation | compartment | EC | gene rule | PMID
rxn00031: Raffinose:raffinose alpha-D-galactosyltransferase | 2 Melitose <-> Sucrose + 1F-alpha-D-Galactosylraffinose | cytosol | 2.4.1.166 | - | -
rxn00067: CoA:NAD+ oxidoreductase | NADH + H+ + CoA-disulfide -> NAD + 2 CoA | cytosol | 1.8.1.14 | - | -
rxn00106: Triphosphate phosphohydrolase | Phosphate + PPi -> H2O + Triphosphate | cytosol | 3.6.1.25, 3.6.1.1 | - | -
rxn00104: ATP:polyphosphate phosphotransferase | ADP + H+ + Triphosphate -> ATP + PPi | cytosol | 2.7.4.1 | - | -
rxn10052: adenylate kinase (Inorganic triphosphate) | AMP + H+ + Triphosphate <-> ADP + PPi | cytosol | 2.7.4.3 | - | -
rxn00137: Adenosine 3',5'-bisphosphate 3'(2')-phosphohydrolase | H2O + Adenosine 3-5-bisphosphate -> Phosphate + AMP + H+ | cytosol | 3.1.3.7 | - | -
rxn00142: S-Adenosyl-L-homocysteine aminohydrolase | NH3 + S-Inosyl-L-homocysteine -> H2O + S-Adenosyl-homocysteine + H+ | cytosol | 3.5.4.28 | - | -
rxn02776: S-Adenosyl-L-methionine:uroporphyrin-III C-methyltransferase | 2 S-Adenosyl-L-methionine + 2 H+ + Uroporphyrin III <-> 2 S-Adenosyl-homocysteine + Sirohydrochlorin | cytosol | 2.1.1.107 | - | -
rxn09557: uroporphyrinogen methyltransferase | 2 S-Adenosyl-L-methionine + UroporphyrinogenIII <-> 2 S-Adenosyl-homocysteine + 4 H+ + Sirohydrochlorin | cytosol | 2.1.1.107 | - | -
rxn12221: sirohydrochlorin ferrochelatase | Fe2+ + Sirohydrochlorin <-> 2 H+ + Siroheme | cytosol | - | - | -
Biomass_Bacteria | 54.613 H2O + 59.98 ATP + 0.001787 NAD + 4.5e-05 NADH + 0.000335 NADPH + 0.000112 NADP + 0.000168 CoA + 0.01128 NH3 + 0.000223 FAD + 0.000223 Pyridoxal phosphate + 0.000223 S-Adenosyl-L-methionine + 0.000279 Acetyl-CoA + 0.2557 L-Glutamate + 0.000223 Heme + 0.003008 Mn2+ + 0.5953 Glycine + 0.003008 Zn2+ + 0.4991 L-Alanine + 0.2091 GTP + 0.3334 L-Lysine + 0.2342 L-Aspartate + 0.000223 GSH + 0.00376 Sulfate + 0.2874 L-Arginine + 0.1298 CTP + 0.2557 L-Glutamine + 0.2097 L-Serine + 0.000223 TPP + 0.003008 Cu2+ + 0.1493 L-Methionine + 0.1401 UTP + 0.004512 Ca2+ + 0.05523 L-Tryptophan + 0.18 L-Phenylalanine + 0.134 L-Tyrosine + 3.1e-05 Malonyl-CoA + 9.8e-05 Succinyl-CoA + 0.08899 L-Cysteine + 0.000223 Tetrahydrofolate + 0.004512 Cl- + 0.4378 L-Leucine + 0.02481 dATP + 0.03327 Putrescine + 0.0921 L-Histidine + 0.000223 5-10-Methylenetetrahydrofolate + 0.2148 L-Proline + 0.2342 L-Asparagine + 0.003008 Co2+ + 0.4119 L-Valine + 0.2465 L-Threonine + 0.000223 10-Formyltetrahydrofolate + 0.000223 Chorismate + 0.000223 Riboflavin + 0.02561 dGTP + 0.007519 Mg + 0.006744 Spermidine + 0.2823 L-Isoleucine + 0.000223 5-Methyltetrahydrofolate + 0.02561 dCTP + 0.02481 TTP + 0.000223 Siroheme + 5.5e-05 Bactoprenyl diphosphate + 0.006767 Fe2+ + 0.006767 fe3 + 0.001345 two linked disacharide tripeptide murein units (uncrosslinked, middle of chain) + 0.000605 two disacharide linked murein units, tripeptide crosslinked tetrapeptide (A2pm->D-ala) (middle of chain) + 0.005381 two linked disacharide tetrapeptide murein units (uncrosslinked, middle of chain) + 0.005448 two disacharide linked murein units, tetrapeptide corsslinked tetrapeptide (A2pm->D-ala) (middle of chain) + 0.000673 three disacharide linked murein units (tetrapeptide crosslinked tetrapeptide (A2pm->D-ala) & tetrapeptide corsslinked tetrapeptide (A2pm->D-ala)) (middle of chain) -> 59.81 ADP + 58.8062 Phosphate + 0.7498 PPi + 59.81 H+ + Biomass | cytosol | - | - | -
rxn00547: ATP:D-fructose 6-phosphotransferase | ATP + D-Fructose -> ADP + D-fructose-6-phosphate | cytosol | 2.7.1.1, 2.7.1.4 | - | -
rxn00551: Pyrophosphate:D-fructose-6-phosphate 1-phosphotransferase | PPi + D-fructose-6-phosphate -> Phosphate + H+ + D-fructose-1,6-bisphosphate | cytosol | 2.7.1.90 | - | -
rxn00554: CTP:D-fructose-6-phosphate 1-phosphotransferase | CTP + D-fructose-6-phosphate -> CDP + D-fructose-1,6-bisphosphate | cytosol | 2.7.1.11 | - | -
rxn00411: CTP:pyruvate O2-phosphotransferase | Phosphoenolpyruvate + CDP -> Pyruvate + CTP | cytosol | 2.7.1.40 | - | -
rxn00950: Cystathionine L-homocysteine-lyase (deaminating) | H2O + Cystathionine <-> NH3 + Pyruvate + Homocysteine | cytosol | 4.4.1.8 | - | -
rxn02185: 2-Acetolactate pyruvate-lyase (carboxylating) | TPP + ALCTT <-> Pyruvate + 2-Hydroxyethyl-ThPP | cytosol | 2.2.1.6 | - | -
rxn05938 | CoA + Pyruvate + Oxidizedferredoxin -> CO2 + Acetyl-CoA + H+ + Reducedferredoxin | cytosol | 1.2.7.1 | - | -
rxn00972: Acetyl-CoA:citrate CoA-transferase | Acetyl-CoA + Citrate <-> Acetate + (3S)-Citryl-CoA | cytosol | 2.8.3.10 | - | -
rxn01133: Acetyl-CoA:maltose O-acetyltransferase | Acetyl-CoA + Maltose -> CoA + Acetyl-maltose | cytosol | 2.3.1.79 | - | -
rxn01998: dTDP-4-acetamido-4,6-dideoxy-D-glucose:2-oxoglutarate | CoA + 2-Oxoglutarate + H+ + dTDP-4-acetamido-4,6-dideoxy-D-glucose <-> Acetyl-CoA + L-Glutamate + dTDP-4-oxo-6-deoxy-D-glucose | cytosol | 2.6.1.33 | - | -
rxn06190: Acyl-CoA:beta-D-galactoside 6-acetyltransferase | Acetyl-CoA + beta-D-Galactoside -> CoA + 6-Acetyl-beta-D-galactoside | cytosol | 2.3.1.18 | - | -
rxn06673: Acetyl-CoA:carbon-dioxide ligase (ADP-forming) | Acetyl-CoA + Carboxybiotin-carboxyl-carrier protein -> Malonyl-CoA + Holo-[carboxylase] | cytosol | 6.4.1.2 | - | -
rxn08607: D-glucose O-acetyltransferase | Acetyl-CoA + D-Glucose -> CoA + 6-Acetyl-D-glucose | cytosol | 2.3.1.79 | - | -
rxn09265: Spermidine acetyltransferase (N8) | Acetyl-CoA + Spermidine -> CoA + H+ + N8-Acetylspermidine | cytosol | 2.3.1.57 | - | -
rxn09949: Spermidine acetyltransferase (spermine) | 2 Acetyl-CoA + Spermine -> 2 CoA + 2 H+ + N1,N12-Diacetylspermine | cytosol | 2.3.1.57 | - | -
rxn10434: alpha-ketoglutarate:CoA ligase | Acetyl-CoA + 2-Oxoglutarate -> CoA + H+ + trans-homoaconitate | cytosol | 4.1.3.- | - | -
rxn14279: acetyl-CoA:phosphinothricin N-acetyltransferase | Acetyl-CoA + Phosphinothricin <-> CoA + N-Acetylphinothricin | cytosol | 2.3.1.183 | - | -
rxn01210: 10-Formyltetrahydrofolate:L-glutamate ligase (ADP-forming) | ATP + L-Glutamate + 10-Formyltetrahydrofolate -> ADP + Phosphate + H+ + 10-Formyl-THF-L-glutamate | cytosol | 6.3.2.12, 6.3.2.17 | - | -
rxn06882: 10-Formyltetrahydrofolyl L-glutamate:L-glutamate gamma-ligase | ATP + L-Glutamate + 10-Formyl-THF-L-glutamate -> ADP + Phosphate + H+ + 10-Formyl-THF-polyglutamate | cytosol | 6.3.2.17 | - | -
rxn02339: 4-Hydroxy-L-glutamate:2-oxoglutarate aminotransferase | 2-Oxoglutarate + 4-Hydroxy-L-glutamate <-> L-Glutamate + 4-Hydroxy-2-oxoglutarate | cytosol | 2.6.1.23, 2.6.1.1 | - | -
rxn05760: L-Glutamate:ferredoxin oxidoreductase (transaminating) | 2 L-Glutamate + Oxidizedferredoxin <-> 2-Oxoglutarate + L-Glutamine + 2 H+ + Reducedferredoxin | cytosol | 1.4.7.1 | - | -
rxn05794: Oxalosuccinate:NADP+ oxidoreductase (decarboxylating) | NADPH + CO2 + 2-Oxoglutarate -> NADP + 2 H+ + Oxalosuccinate | cytosol | 1.1.1.42 | - | -
rxn05939: 2-oxoglutarate synthase (rev) | CO2 + H+ + Succinyl-CoA + Reducedferredoxin <-> CoA + 2-Oxoglutarate + Oxidizedferredoxin | cytosol | 1.2.7.3 | - | -
rxn11732 | NADH + 2-Oxoglutarate + H+ -> NAD + 2-Hydroxyglutarate | cytosol | 1.1.1.95 | - | -
rxn11943: D-Lysine:2-oxoglutarate aminotransferase | 2-Oxoglutarate + D-Lysine <-> L-Glutamate + 2-Oxo-6-aminocaproate | cytosol | 2.6.1.21 | - | -
rxn05759: Reduced ferredoxin:H+ oxidoreductase | 2 Oxidizedferredoxin + H2 -> 2 H+ + 2 Reducedferredoxin | cytosol | 1.12.7.2 | - | -
rxn05937: Ferredoxin:NADP+ oxidoreductase | NADP + H+ + Reducedferredoxin <-> NADPH + Oxidizedferredoxin | cytosol | 1.18.1.2 | - | -
rxn05940: 2-oxobutanoate:ferredoxin 2-oxidoreductase (CoA-propionylating) | CoA + 2-Oxobutyrate + Oxidizedferredoxin <-> CO2 + H+ + Propionyl-CoA + Reducedferredoxin | cytosol | 1.2.7.1, 1.2.7.2 | - | -
rxn06200: Phosphoenolpyruvate:protein-L-histidine N-pros-phosphotransferase | Pyruvate + H+ + Protein N-pros-phosphohistidine -> Phosphoenolpyruvate + Protein histidine | cytosol | 2.7.3.9 | - | -
rxn00460: UTP:pyruvate O2-phosphotransferase | UDP + Phosphoenolpyruvate -> Pyruvate + UTP | cytosol | 2.7.1.40 | - | -
rxn10951: PDH2 | CoA + Pyruvate + FMN + H+ -> CO2 + Acetyl-CoA + FMNH2 | cytosol | 1.2.7.1 | - | -
rxn11007: TMDSf | 5-10-Methylenetetrahydrofolate + dUMP + FMNH2 <-> FMN + Tetrahydrofolate + dTMP | cytosol | 2.1.1.45 | - | -
rxn00685: 5,6,7,8-Tetrahydrofolate:NAD+ oxidoreductase | NAD + Tetrahydrofolate -> NADH + 3 H+ + Folate | cytosol | 1.5.1.3 | - | -
rxn00687: 5,6,7,8-Tetrahydrofolate:NADP+ oxidoreductase | NADP + Tetrahydrofolate -> NADPH + 3 H+ + Folate | cytosol | 1.5.1.3 | - | -
rxn12707: 4-oxalcitromalate aldolase | 4-oxalcitromalate <-> Pyruvate + Oxaloacetate | cytosol | 4.1.3.17 | - | -
rxn13147: Hypothetical enzyme | H2O + Pyruvate + Glyceraldehyde3-phosphate -> Phosphate + CO2 + 1-Deoxy-D-xylulose | cytosol | - | - | -
rxn10816: thiazole synthesis from xylulose | L-Tyrosine + L-Cysteine + 1-Deoxy-D-xylulose -> H2O + CO2 + NH3 + Pyruvate + 2 H+ + 4-Methyl-5--2-hydroxyethyl-thiazole + 4-Hydroxy-benzylalcohol | cytosol | - | - | -
rxn90004 | Pyruvate + dCTP <-> Phosphoenolpyruvate + dCDP | cytosol | 2.7.1.40 | - | -
rxn00517: ITP:pyruvate O2-phosphotransferase | Phosphoenolpyruvate + IDP -> Pyruvate + ITP | cytosol | 2.7.1.40 | - | -
rxn90005 | Pyruvate + TTP <-> Phosphoenolpyruvate + dTDP | cytosol | 2.7.1.40 | - | -
rxn00557: ITP:D-fructose-6-phosphate 1-phosphotransferase | ITP + D-fructose-6-phosphate -> IDP + D-fructose-1,6-bisphosphate | cytosol | 2.7.1.11 | - | -
rxn08067: adentylate kinase (ITP) | AMP + ITP <-> ADP + IDP | cytosol | 2.7.4.3 | - | -
rxn01348: ITP:Sedoheptulose 7-phosphate 1-phosphotransferase | ITP + Sedoheptulose7-phosphate -> IDP + Sedoheptulose 1,7-bisphosphate | cytosol | 2.7.1.11 | - | -
rxn12239: 4-hydroxy-benzyl-alcohol dehydrogenase | NAD + 4-Hydroxy-benzylalcohol <-> NADH + H+ + p-Hydroxybenzaldehyde | cytosol | - | - | -
rxn04952: L-aspartate:NAD+ oxidoreductase (deaminating) | NADH + NH3 + Oxaloacetate + H+ -> H2O + NAD + L-Aspartate | cytosol | 1.4.1.21 | - | -
rxn04953: L-aspartate:NADP+ oxidoreductase (deaminating) | NADPH + NH3 + Oxaloacetate + H+ -> H2O + NADP + L-Aspartate | cytosol | 1.4.1.21 | - | -
rxn00556: UTP:D-fructose-6-phosphate 1-phosphotransferase | UTP + D-fructose-6-phosphate -> UDP + D-fructose-1,6-bisphosphate | cytosol | 2.7.1.11 | - | -
rxn01347: UTP:Sedoheptulose 7-phosphate 1-phosphotransferase | UTP + Sedoheptulose7-phosphate -> UDP + Sedoheptulose 1,7-bisphosphate | cytosol | 2.7.1.11 | - | -
rxn09486: UDP-N-acetylglucosamine diphosphorylase | UTP + N-Acetyl-D-glucosamine1-phosphate <-> PPi + UDP-N-acetyl-D-galactosamine | cytosol | 2.7.7.23 | - | -
rxn03194: (S)-2-Aceto-2-hydroxybutanoate pyruvate-lyase (carboxylating) | 2-Oxobutyrate + 2-Hydroxyethyl-ThPP -> TPP + 2-Aceto-2-hydroxybutanoate | cytosol | 2.2.1.6 | - | -
rxn04676: D-xylulose-5-phosphate:thiamin diphosphate | TPP + D-Xylulose5-phosphate <-> Glyceraldehyde3-phosphate + 2-(1,2-Dihydroxyethyl)-TPP | cytosol | 2.2.1.1, 2.2.1.3 | - | -
rxn04678: D-Sedoheptulose-7-phosphate:thiamin diphosphate | TPP + Sedoheptulose7-phosphate <-> ribose-5-phosphate + 2-(1,2-Dihydroxyethyl)-TPP | cytosol | 2.2.1.1 | - | -
rxn09632: thiamin diphosphatase, extracellular | 2 H2O + TPP -> 2 Phosphate + 2 H+ + Thiamin | cytosol | 3.1.3.2 | - | -
rxn01346: CTP:Sedoheptulose 7-phosphate 1-phosphotransferase | CTP + Sedoheptulose7-phosphate -> CDP + Sedoheptulose 1,7-bisphosphate | cytosol | 2.7.1.11 | - | -
rxn01892: CTP:N-acylneuraminate cytidylyltransferase | CTP + N-Acylneuraminate -> PPi + CMP-N-acylneuraminate | cytosol | 2.7.7.43 | - | -
rxn08306: CDP-diacylglycerol synthetase (n-C12:0) | CTP + 1,2-didodecanoyl-sn-glycerol 3-phosphate <-> PPi + CDP-1,2-didodecanoylglycerol | cytosol | 2.7.7.41 | - | -
rxn09108: Phosphatidylglycerol synthase (n-C12:0) | Glycerol-3-phosphate + CDP-1,2-didodecanoylglycerol <-> CMP + Phosphatidylglycerophosphate didodecanoyl | cytosol | 2.7.8.5 | - | -
rxn08307: CDP-diacylglycerol synthetase (n-C14:0) | CTP + 1,2-ditetradecanoyl-sn-glycerol 3-phosphate <-> PPi + CDP-1,2-ditetradecanoylglycerol | cytosol | 2.7.7.41 | - | -
rxn09109: Phosphatidylglycerol synthase (n-C14:0) | Glycerol-3-phosphate + CDP-1,2-ditetradecanoylglycerol <-> CMP + Phosphatidylglycerophosphate ditetradecanoyl | cytosol | 2.7.8.5 | - | -
rxn08308: CDP-diacylglycerol synthetase (n-C14:1) | CTP + 1,2-ditetradec-7-enoyl-sn-glycerol 3-phosphate <-> PPi + CDP-1,2-ditetradec-7-enoylglycerol | cytosol | 2.7.7.41 | - | -
rxn09110: Phosphatidylglycerol synthase (n-C14:1) | Glycerol-3-phosphate + CDP-1,2-ditetradec-7-enoylglycerol <-> CMP + Phosphatidylglycerophosphate ditetradec-7-enoyl | cytosol | 2.7.8.5 | - | -
rxn08309: CDP-diacylglycerol synthetase (n-C16:0) | CTP + 1,2-dihexadecanoyl-sn-glycerol 3-phosphate <-> PPi + CDP-1,2-dihexadecanoylglycerol | cytosol | 2.7.7.41 | - | -
rxn09111: Phosphatidylglycerol synthase (n-C16:0) | Glycerol-3-phosphate + CDP-1,2-dihexadecanoylglycerol -> CMP + Phosphatidylglycerophosphate dihexadecanoyl | cytosol | 2.7.8.5 | - | -
rxn08310: CDP-diacylglycerol synthetase (n-C16:1) | CTP + 1,2-dihexadec-9-enoyl-sn-glycerol 3-phosphate <-> PPi + CDP-1,2-dihexadec-9-enoylglycerol | cytosol | 2.7.7.41 | - | -
rxn09112: Phosphatidylglycerol synthase (n-C16:1) | Glycerol-3-phosphate + CDP-1,2-dihexadec-9-enoylglycerol <-> CMP + Phosphatidylglycerophosphate dihexadec-9-enoyl | cytosol | 2.7.8.5 | - | -
rxn08311: CDP-diacylglycerol synthetase (n-C18:0) | CTP + 1,2-dioctadecanoyl-sn-glycerol 3-phosphate <-> PPi + CDP-1,2-dioctadecanoylglycerol | cytosol | 2.7.7.41 | - | -
rxn09113: Phosphatidylglycerol synthase (n-C18:0) | Glycerol-3-phosphate + CDP-1,2-dioctadecanoylglycerol <-> CMP + Phosphatidylglycerophosphate dioctadecanoyl | cytosol | 2.7.8.5 | - | -
rxn08312: CDP-diacylglycerol synthetase (n-C18:1) | CTP + 1,2-dioctadec-11-enoyl-sn-glycerol 3-phosphate <-> PPi + CDP-1,2-dioctadec-11-enoylglycerol | cytosol | 2.7.7.41 | - | -
rxn09114: Phosphatidylglycerol synthase (n-C18:1) | Glycerol-3-phosphate + CDP-1,2-dioctadec-11-enoylglycerol <-> CMP + Phosphatidylglycerophosphate dioctadec-11-enoyl | cytosol | 2.7.8.5 | - | -
rxn09237: ribonucleoside-triphosphate reductase (CTP) (flavodoxin) | CTP + flavodoxin (reduced) <-> H2O + dCTP + flavodoxin (oxidized) | cytosol | - | - | -
rxn08519: flavodoxin reductase (NADPH) | NADPH + H+ + flavodoxin (oxidized) <-> NADP + flavodoxin (reduced) | cytosol | 1.18.1.2 | - | -
rxn09235: ribonucleoside-triphosphate reductase (ATP) (flavodoxin) | ATP + flavodoxin (reduced) <-> H2O + dATP + flavodoxin (oxidized) | cytosol | - | - | -
rxn90003 | H+ + dATP + 3-Phosphoglycerate <-> dADP + 1,3-Bisphospho-D-glycerate | cytosol | 2.7.2.3 | - | -
rxn01103: 3-Phospho-D-glyceroyl phosphate phosphohydrolase | H2O + 1,3-Bisphospho-D-glycerate -> Phosphate + 2 H+ + 3-Phosphoglycerate | cytosol | 3.6.1.7 | - | -
rxn90002 | H+ + 3-Phosphoglycerate + dGTP <-> 1,3-Bisphospho-D-glycerate + dGDP | cytosol | 2.7.2.3 | - | -
rxn09616: mevalonate kinase (ctp) | CTP + Mevalonic acid -> CDP + 5-phosphomevalonate | cytosol | 2.7.1.36 | - | -
rxn10003: phosphopantothenate-cysteine ligase | CTP + L-Cysteine + 4-phosphopantothenate -> Phosphate + H+ + CDP + (R)-4'-Phosphopantothenoyl-L-cysteine | cytosol | 6.3.2.5 | - | -
rxn10220: isoheptadecanoyl-phosphatidate cytidylyltransferase | CTP + 1,2-diisoheptadecanoyl-sn-glycerol 3-phosphate <-> PPi + CDP-1,2-diisoheptadecanoylglycerol | cytosol | 2.7.7.41 | - | -
rxn10259: isoheptadecanoyl-CDPdiacylglycerol:sn-glycerol-3-phosphate 3-phosphatidyltransferase | Glycerol-3-phosphate + CDP-1,2-diisoheptadecanoylglycerol -> CMP + Diisoheptadecanoylphosphatidylglycerophosphate | cytosol | 2.7.8.5 | - | -
rxn10221: anteisoheptadecanoyl-phosphatidate cytidylyltransferase | CTP + 1,2-dianteisoheptadecanoyl-sn-glycerol 3-phosphate <-> PPi + CDP-1,2-dianteisoheptadecanoylglycerol | cytosol | 2.7.7.41 | - | -
rxn10260: anteisoheptadecanoyl-CDPdiacylglycerol:sn-glycerol-3-phosphate 3-phosphatidyltransferase | Glycerol-3-phosphate + CDP-1,2-dianteisoheptadecanoylglycerol -> CMP + Dianteisoheptadecanoylphosphatidylglycerophosphate | cytosol | 2.7.8.5 | - | -
rxn10222: isotetradecanoyl-phosphatidate cytidylyltransferase | CTP + 1,2-diisotetradecanoyl-sn-glycerol 3-phosphate <-> PPi + CDP-1,2-diisotetradecanoylglycerol | cytosol | 2.7.7.41 | - | -
rxn10261: isotetradecanoyl-CDPdiacylglycerol:sn-glycerol-3-phosphate 3-phosphatidyltransferase | Glycerol-3-phosphate + CDP-1,2-diisotetradecanoylglycerol -> CMP + Diisotetradecanoylphosphatidylglycerophosphate | cytosol | 2.7.8.5 | - | -
rxn10223: isopentadecanoyl-phosphatidate cytidylyltransferase | CTP + 1,2-diisopentadecanoyl-sn-glycerol 3-phosphate <-> PPi + CDP-1,2-diisopentadecanoylglycerol | cytosol | 2.7.7.41 | - | -
rxn10262: isopentadecanoyl-CDPdiacylglycerol:sn-glycerol-3-phosphate 3-phosphatidyltransferase | Glycerol-3-phosphate + CDP-1,2-diisopentadecanoylglycerol -> CMP + Diisopentadecanoylphosphatidylglycerophosphate | cytosol | 2.7.8.5 | - | -
rxn10224: anteisopentadecanoyl-phosphatidate cytidylyltransferase | CTP + 1,2-dianteisopentadecanoyl-sn-glycerol 3-phosphate <-> PPi + CDP-1,2-dianteisopentadecanoylglycerol | cytosol | 2.7.7.41 | - | -
rxn10263: anteisopentadecanoyl-CDPdiacylglycerol:sn-glycerol-3-phosphate 3-phosphatidyltransferase | Glycerol-3-phosphate + CDP-1,2-dianteisopentadecanoylglycerol -> CMP + Dianteisopentadecanoylphosphatidylglycerophosphate | cytosol | 2.7.8.5 | - | -
rxn10225: isohexadecanoyl-phosphatidate cytidylyltransferase | CTP + 1,2-diisohexadecanoyl-sn-glycerol 3-phosphate <-> PPi + CDP-1,2-diisohexadecanoylglycerol | cytosol | 2.7.7.41 | - | -
rxn10264: isohexadecanoyl-CDPdiacylglycerol:sn-glycerol-3-phosphate 3-phosphatidyltransferase | Glycerol-3-phosphate + CDP-1,2-diisohexadecanoylglycerol -> CMP + Diisohexadecanoylphosphatidylglycerophosphate | cytosol | 2.7.8.5 | - | -
rxn00558: D-Glucose-6-phosphate ketol-isomerase | D-glucose-6-phosphate <-> D-fructose-6-phosphate | cytosol | 5.3.1.9 | - | -
rxn00559: D-Mannose-6-phosphate ketol-isomerase | D-mannose-6-phosphate <-> D-fructose-6-phosphate | cytosol | 5.3.1.8 | - | -
rxn00585: trans-1,2-dihydrobenzene-1,2-diol:NADP+ oxidoreductase | NADP + trans-1,2-Dihydrobenzene-1,2-diol -> NADPH + H+ + Catechol | cytosol | 1.3.1.20 | - | -
rxn00608: 6-Phospho-beta-D-glucosyl-(1,4)-D-gluxose glucohydrolase | H2O + cellobiose 6-phoshate -> D-Glucose + D-glucose-6-phosphate | cytosol | 3.2.1.86 | - | -
rxn08129: Amylomaltase (maltohexaose) | Maltose + Maltohexaose <-> D-Glucose + Maltoheptaose | cytosol | 2.4.1.25 | - | -
rxn09502: Glucokinase | ATP + D-Glucose -> ADP + beta-D-Glucose 6-phosphate | cytosol | 2.7.1.2 | - | -
rxn09978: beta-glucosidase (methyl-alpha-D-glucoside) | H2O + alpha-Methyl-D-glucoside <-> D-Glucose + Methanol | cytosol | 3.2.1.21 | - | -
rxn09979: beta-glucosidase | H2O + beta-Methylglucoside <-> D-Glucose + Methanol | cytosol | 3.2.1.21 | - | -
rxn06196: Protein-L-glutamate-O4-methyl-ester acylhydrolase | H2O + Protein glutamate methyl ester <-> H+ + Methanol + Protein glutamate | cytosol | 3.1.1.61 | - | -
rxn06195: S-Adenosyl-L-methionine:protein-L-glutamate O-methyltransferase | S-Adenosyl-L-methionine + Protein glutamate -> S-Adenosyl-homocysteine + Protein glutamate methyl ester | cytosol | 2.1.1.80 | - | -
rxn00622: Glycerophosphodiester glycerophosphohydrolase | H2O + Glycerophosphodiester -> Alcohol + Glycerol-3-phosphate | cytosol | 3.1.4.46 | - | -
rxn05269: G3POA_BS | Glycerol-3-phosphate + 0.1 Palmitoyl-CoA + 0.03 strcoa + 0.03 Myristoyl-CoA + 0.07 fa11coa + 0.17 fa12coa + 0.01 fa1coa + 0.2 fa3coa + 0.34 fa4coa + 0.05 fa6coa <-> CoA + 0.01 1ag3p_BS | cytosol | 2.3.1.15 | - | -
rxn10410: glycerol-3-phosphate O-acyltransferase | Glycerol-3-phosphate + 0.1 Palmitoyl-CoA + 0.03 strcoa + 0.03 Myristoyl-CoA + 0.07 Iso-C17:0 CoA + 0.17 Anteiso-C17:0 CoA + 0.01 Iso-C14:0 CoA + 0.2 Iso-C15:0 CoA + 0.34 Anteiso-C15:0 CoA + 0.05 Iso-C16:0 CoA <-> CoA + 0.01 1ag3p_BS | cytosol | 2.3.1.15 | - | -
rxn08546: glycerol-3-phosphate acyltransferase (C12:0) | Glycerol-3-phosphate + Dodecanoyl-ACP -> ACP + 1-dodecanoyl-sn-glycerol 3-phosphate | cytosol | 2.3.1.15 | - | -
rxn05457: tetradecanoyl-ACP:[acyl-carrier-protein] transferase | CoA + Myristoyl-ACP <-> Myristoyl-CoA + ACP | cytosol | 2.3.1.1 | - | -
rxn10203: myristoyl-glycerol-3-phosphate O-acyltransferase | Glycerol-3-phosphate + Myristoyl-CoA -> CoA + 1-tetradecanoyl-sn-glycerol 3-phosphate | cytosol | 2.3.1.15 | - | -
rxn08084: 1-tetradecanoyl-sn-glycerol 3-phosphate O-acyltransferase (n-C14:0) | Myristoyl-ACP + 1-tetradecanoyl-sn-glycerol 3-phosphate -> ACP + 1,2-ditetradecanoyl-sn-glycerol 3-phosphate | cytosol | 2.3.1.51 | - | -
rxn08085: 1-tetradec-7-enoyl-sn-glycerol 3-phosphate O-acyltransferase (n-C14:1) | Tetradecenoyl-ACP + 1-tetradec-7-enoyl-sn-glycerol 3-phosphate <-> ACP + 1,2-ditetradec-7-enoyl-sn-glycerol 3-phosphate | cytosol | 2.3.1.51 | - | -
rxn08089: 1-octadec-7-enoyl-sn-glycerol 3-phosphate O-acyltransferase (n-C18:1) | Octadecenoyl-ACP + 1-octadec-11-enoyl-sn-glycerol 3-phosphate <-> ACP + 1,2-dioctadec-11-enoyl-sn-glycerol 3-phosphate | cytosol | 2.3.1.51 | - | -
rxn08548: glycerol-3-phosphate acyltransferase (C14:1) | Glycerol-3-phosphate + Tetradecenoyl-ACP <-> ACP + 1-tetradec-7-enoyl-sn-glycerol 3-phosphate | cytosol | 2.3.1.15 | - | -
rxn08552: glycerol-3-phosphate acyltransferase (C18:1) | Glycerol-3-phosphate + Octadecenoyl-ACP <-> ACP + 1-octadec-11-enoyl-sn-glycerol 3-phosphate | cytosol | 2.3.1.15 | - | -
rxn08802: Lysophospholipase L1 (2-acylglycerophosphotidate, n-C18:1) (periplasm) | H2O + 1-octadec-11-enoyl-sn-glycerol 3-phosphate -> H+ + Glycerol-3-phosphate + octadecenoate | cytosol | 3.1.1.5 | - | -
rxn08547: glycerol-3-phosphate acyltransferase (C14:0) | Glycerol-3-phosphate + Myristoyl-ACP -> ACP + 1-tetradecanoyl-sn-glycerol 3-phosphate | cytosol | 2.3.1.15 | - | -
rxn08797: Lysophospholipase L1 (2-acylglycerophosphotidate, n-C14:0) (periplasm) | H2O + 1-tetradecanoyl-sn-glycerol 3-phosphate -> H+ + Glycerol-3-phosphate + Myristic acid | cytosol | 3.1.1.5 | - | -
rxn08549: glycerol-3-phosphate acyltransferase (C16:0) | Glycerol-3-phosphate + Palmitoyl-ACP -> ACP + 1-hexadecanoyl-sn-glycerol 3-phosphate | cytosol | 2.3.1.15 | - | -
rxn08086: 1-hexadecanoyl-sn-glycerol 3-phosphate O-acyltransferase (n-C16:0) | Palmitoyl-ACP + 1-hexadecanoyl-sn-glycerol 3-phosphate -> ACP + 1,2-dihexadecanoyl-sn-glycerol 3-phosphate | cytosol | 2.3.1.51 | - | -
rxn08799: Lysophospholipase L1 (2-acylglycerophosphotidate, n-C16:0) (periplasm) | H2O + 1-hexadecanoyl-sn-glycerol 3-phosphate -> H+ + Glycerol-3-phosphate + Palmitate | cytosol | 3.1.1.5 | - | -
rxn08550: glycerol-3-phosphate acyltransferase (C16:1) | Glycerol-3-phosphate + Hexadecenoyl-ACP -> ACP + 1-hexadec-9-enoyl-sn-glycerol 3-phosphate | cytosol | 2.3.1.15 | - | -
rxn08087: 1-hexadec-7-enoyl-sn-glycerol 3-phosphate O-acyltransferase (n-C16:1) | Hexadecenoyl-ACP + 1-hexadec-9-enoyl-sn-glycerol 3-phosphate -> ACP + 1,2-dihexadec-9-enoyl-sn-glycerol 3-phosphate | cytosol | 2.3.1.51 | - | -
rxn08800: Lysophospholipase L1 (2-acylglycerophosphotidate, n-C16:1) (periplasm) | H2O + 1-hexadec-9-enoyl-sn-glycerol 3-phosphate -> H+ + Glycerol-3-phosphate + hexadecenoate | cytosol | 3.1.1.5 | - | -
rxn08551: glycerol-3-phosphate acyltransferase (C18:0) | Glycerol-3-phosphate + Octadecanoyl-ACP -> ACP + 1-octadecanoyl-sn-glycerol 3-phosphate | cytosol | 2.3.1.15 | - | -
rxn08088: 1-octadecanoyl-sn-glycerol 3-phosphate O-acyltransferase (n-C18:0) | Octadecanoyl-ACP + 1-octadecanoyl-sn-glycerol 3-phosphate -> ACP + 1,2-dioctadecanoyl-sn-glycerol 3-phosphate | cytosol | 2.3.1.51 | - | -
rxn08801: Lysophospholipase L1 (2-acylglycerophosphotidate, n-C18:0) (periplasm) | H2O + 1-octadecanoyl-sn-glycerol 3-phosphate -> H+ + Glycerol-3-phosphate + ocdca | cytosol | 3.1.1.5 | - | -
rxn10202: palmitoyl-glycerol-3-phosphate O-acyltransferase | Glycerol-3-phosphate + Palmitoyl-CoA -> CoA + 1-hexadecanoyl-sn-glycerol 3-phosphate | cytosol | 2.3.1.15 | - | -
rxn10211: palmitoyl-1-acylglycerol-3-phosphate O-acyltransferase | Palmitoyl-CoA + 1-hexadecanoyl-sn-glycerol 3-phosphate -> CoA + 1,2-dihexadecanoyl-sn-glycerol 3-phosphate | cytosol | 2.3.1.51 | - | -
rxn10205: isoheptadecanoyl-glycerol-3-phosphate O-acyltransferase | Glycerol-3-phosphate + fa11coa -> CoA + 1-isoheptadecanoyl-sn-glycerol 3-phosphate | cytosol | 2.3.1.15 | - | -
rxn10214: isoheptadecanoyl-1-acylglycerol-3-phosphate O-acyltransferase | fa11coa + 1-isoheptadecanoyl-sn-glycerol 3-phosphate -> CoA + 1,2-diisoheptadecanoyl-sn-glycerol 3-phosphate | cytosol | 2.3.1.51 | - | -
rxn10206: anteisoheptadecanoyl-glycerol-3-phosphate O-acyltransferase | Glycerol-3-phosphate + fa12coa -> CoA + 1-anteisoheptadecanoyl-sn-glycerol 3-phosphate | cytosol | 2.3.1.15 | - | -
rxn10215: anteisoheptadecanoyl-1-acylglycerol-3-phosphate O-acyltransferase | fa12coa + 1-anteisoheptadecanoyl-sn-glycerol 3-phosphate -> CoA + 1,2-dianteisoheptadecanoyl-sn-glycerol 3-phosphate | cytosol | 2.3.1.51 | - | -
rxn10207: isotetradecanoyl-glycerol-3-phosphate O-acyltransferase | Glycerol-3-phosphate + fa1coa -> CoA + 1-isotetradecanoyl-sn-glycerol 3-phosphate | cytosol | 2.3.1.15 | - | -
rxn10216: isotetradecanoyl-1-acylglycerol-3-phosphate O-acyltransferase | fa1coa + 1-isotetradecanoyl-sn-glycerol 3-phosphate -> CoA + 1,2-diisotetradecanoyl-sn-glycerol 3-phosphate | cytosol | 2.3.1.51 | - | -
rxn10208: isopentadecanoyl-glycerol-3-phosphate O-acyltransferase | Glycerol-3-phosphate + fa3coa -> CoA + 1-isopentadecanoyl-sn-glycerol 3-phosphate | cytosol | 2.3.1.15 | - | -
rxn10217: isopentadecanoyl-1-acylglycerol-3-phosphate O-acyltransferase | fa3coa + 1-isopentadecanoyl-sn-glycerol 3-phosphate -> CoA + 1,2-diisopentadecanoyl-sn-glycerol 3-phosphate | cytosol | 2.3.1.51 | - | -
rxn10209: anteisopentadecanoyl-glycerol-3-phosphate O-acyltransferase | Glycerol-3-phosphate + fa4coa -> CoA + 1-anteisopentadecanoyl-sn-glycerol 3-phosphate | cytosol | 2.3.1.15 | - | -
rxn10218: anteisopentadecanoyl-1-acylglycerol-3-phosphate O-acyltransferase | fa4coa + 1-anteisopentadecanoyl-sn-glycerol 3-phosphate -> CoA + 1,2-dianteisopentadecanoyl-sn-glycerol 3-phosphate | cytosol | 2.3.1.51 | - | -
rxn10210: isohexadecanoyl-glycerol-3-phosphate O-acyltransferase | Glycerol-3-phosphate + fa6coa -> CoA + 1-isohexadecanoyl-sn-glycerol 3-phosphate | cytosol | 2.3.1.15 | - | -
rxn10219: isohexadecanoyl-1-acylglycerol-3-phosphate O-acyltransferase | fa6coa + 1-isohexadecanoyl-sn-glycerol 3-phosphate -> CoA + 1,2-diisohexadecanoyl-sn-glycerol 3-phosphate | cytosol | 2.3.1.51 | - | -
rxn10213: stearoyl-1-acylglycerol-3-phosphate O-acyltransferase | strcoa + 1-octadecanoyl-sn-glycerol 3-phosphate -> CoA + 1,2-dioctadecanoyl-sn-glycerol 3-phosphate | cytosol | 2.3.1.51 | - | -
rxn10212: myristoyl-1-acylglycerol-3-phosphate O-acyltransferase | Myristoyl-CoA + 1-tetradecanoyl-sn-glycerol 3-phosphate -> CoA + 1,2-ditetradecanoyl-sn-glycerol 3-phosphate | cytosol | 2.3.1.51 | - | -
rxn08798: Lysophospholipase L1 (2-acylglycerophosphotidate, n-C14:1) (periplasm) | H2O + 1-tetradec-7-enoyl-sn-glycerol 3-phosphate -> H+ + Glycerol-3-phosphate + tetradecenoate | cytosol | 3.1.1.5 | - | -
rxn08083: 1-tetradecanoyl-sn-glycerol 3-phosphate O-acyltransferase (n-C12:0) | Dodecanoyl-ACP + 1-dodecanoyl-sn-glycerol 3-phosphate -> ACP + 1,2-didodecanoyl-sn-glycerol 3-phosphate | cytosol | 2.3.1.51 | - | -
rxn08796: Lysophospholipase L1 (2-acylglycerophosphotidate, n-C12:0) (periplasm) | H2O + 1-dodecanoyl-sn-glycerol 3-phosphate -> H+ + Glycerol-3-phosphate + ddca | cytosol | 3.1.1.5 | - | -
rxn00671: 2-Methyl-3-oxopropanoate:NAD+ oxidoreductase (CoA-propanoylating) | NAD + CoA + 3-Oxo-2-methylpropanoate -> NADH + CO2 + Propionyl-CoA | cytosol | 1.2.1.27 | - | -
rxn00743: Glycerone phosphate phosphohydrolase (alkaline optimum) | H2O + Glycerone-phosphate -> Phosphate + H+ + Glycerone | cytosol | 3.1.3.1 | - | -
rxn00809: D-Galactose:NAD+ 1-oxidoreductase | NADH + Dulcose -> NAD + 3 H+ + Galactose | cytosol | 1.1.1.21 | - | -
rxn08582: aldose-1-epimerase | beta D-Galactose <-> Galactose | cytosol | 5.1.3.3 | - | -
rxn00811: D-Galactose:NADP+ 1-oxidoreductase | NADPH + Dulcose -> NADP + 3 H+ + Galactose | cytosol | 1.1.1.21 | - | -
rxn00889: sn-Glycero-3-phospho-1-inositol glycerophosphohydrolase | H2O + sn-glycero-3-Phospho-1-inositol -> Glycerol-3-phosphate + L-Inositol | cytosol | 3.1.4.44, 3.1.4.46 | - | -
rxn00909: 5-Methyltetrahyfrofolate:(acceptor) oxidoreductase | 5-10-Methylenetetrahydrofolate + FADH2 <-> FAD + 5-Methyltetrahydrofolate | cytosol | 1.5.1.20, 1.7.99.5 | - | -
rxn00925: Phenol sulfate sulfohydrolase | H2O + Arylsulfate -> Sulfate + H+ + Phenol | cytosol | 3.1.6.1 | - | -
rxn00955: S-(5-deoxy-D-ribos-5-yl)-L-homocysteine homocysteine-lyase | H2O + S-Ribosylhomocysteine -> D-Ribose + Homocysteine | cytosol | 4.4.1.21 | - | -
rxn01683: N-D-ribosylpurine ribohydrolase | H2O + Nebularine <-> D-Ribose + Purine | cytosol | 3.2.2.1 | - | -
rxn01684: Purine nucleoside:orthophosphate ribosyltransferase | Phosphate + H+ + Nebularine <-> Purine + Ribose 1-phosphate | cytosol | 2.4.2.1 | - | -
rxn00973: citrate hydro-lyase | Citrate <-> Isocitrate | cytosol | 4.2.1.3 | - | -
rxn01228: Lactose 6-phosphate galactohydrolase | H2O + Lactose-6-phosphate -> Phosphate + H+ + LACT | cytosol | 3.2.1.23 | - | -
rxn00816: Lactose galactohydrolase | H2O + LACT -> D-Glucose + Galactose | cytosol | 3.2.1.108, 3.2.1.23 | - | -
rxn01259: Isomaltose 6-alpha-D-glucanohydrolase | H2O + Brachiose -> 2 D-Glucose | cytosol | 3.2.1.10 | - | -
rxn01321: N-Acyl-O-acetylneuraminate O-acetylesterase | H2O + N-Acetyl-O-acetylneuraminate -> Acetate + H+ + Neu5Ac | cytosol | 3.1.1.53 | - | -
rxn01594: ATP:streptomycin 3''-adenylyltransferase | ATP + Streptomycin -> PPi + 3''-Adenylylstreptomycin | cytosol | 2.7.7.47 | - | -
rxn01741: Shikimate:NADP+ 5-oxidoreductase | NADPH + H+ + 5-Dehydroshikimate -> NADP + Shikimate | cytosol | 1.1.1.25 | - | -
rxn01835: Lactaldehyde:NAD+ 1-oxidoreductase | NADH + H+ + 2-Oxopropanal -> NAD + Lactaldehyde | cytosol | 1.1.1.21 | - | -
rxn01879: Propane-1,2-diol:NAD+ 1-oxidoreductase | NADPH + H+ + Lactaldehyde -> NADP + 1,2-Propanediol | cytosol | 1.1.1.21 | - | -
rxn01982: 2-Acyl-sn-glycero-3-phosphocholine acylhydrolase | H2O + 3-Lysolecithin -> Carboxylic acid + H+ + Glycerophosphocholine | cytosol | 3.1.1.5 | - | -
rxn02046: D-O-Phosphoserine phosphohydrolase | H2O + D-O-Phosphoserine -> Phosphate + H+ + D-Serine | cytosol | 3.1.3.3 | - | -
rxn02106: 2-Propyn-1-al:NAD+ oxidoreductase | H2O + NAD + 2-Propyn-1-al -> NADH + 2 H+ + Propynoate | cytosol | 1.2.1.3 | - | -
rxn02138: dTDPglucose 4-epimerase | dTDPglucose <-> dTDP-galactose | cytosol | 5.1.3.2 | - | -
rxn02187: 2-Acetolactate methylmutase | 2-Oxo-3-hydroxyisovalerate -> ALCTT | cytosol | 5.4.99.3, 1.1.1.86 | - | -
rxn02195: 3'-Ribonucleotide phosphohydrolase | H2O + 3'-Ribonucleotide -> Phosphate + H+ + Ribonucleoside | cytosol | 3.1.3.6 | - | -
rxn02203: (2R,3S)-2,3-dimethylmalate hydro-lyase (dimethylmaleate-forming) | (2R,3S)-2,3-Dimethylmalate <-> H2O + Dimethylmaleic acid | cytosol | 4.2.1.85 | - | -
rxn02454: Nucleoside-2',3'-cyclic-phosphate 3'-nucleotidohydrolase | H2O + 2',3'-Cyclic nucleotide -> Nucleoside 3'-phosphate | cytosol | 3.1.4.16 | - | -
rxn02581: Galactosylglycerol galactohydrolase | H2O + Galactosylglycerol -> Glycerol + Galactose | cytosol | 3.2.1.23 | - | -
rxn02632: (S,S)-Butane-2,3-diol:NAD+ oxidoreductase | NAD + (S,S)-2,3-Butanediol <-> NADH + H+ + (S)-Acetoin | cytosol | 1.1.1.76 | - | -
rxn02822: Digalactosylceramide galactohydrolase | H2O + Digalactosylceramide -> Galactose + Cerebroside | cytosol | 3.2.1.22 | - | -
rxn02875: N-Acetylmuramoyl-Ala amidohydrolase | H2O + N-Acetylmuramoyl-Ala <-> L-Alanine + N-Acetyl-D-muramoate | cytosol | 3.5.1.28 | - | -
rxn14346: N-Acetylmuramoyl-Ala amidohydrolase | H2O + N-Acetylmuramoyl-Ala <-> L-Alanine + N-Acetylmuramate | cytosol | 3.5.1.28 | - | -
rxn02922: Trihexosylceramide N-acetylhexosaminohydrolase | H2O + Globoside -> N-Acetyl-D-chondrosamine + Trihexosylceramide | cytosol | 3.2.1.52 | - | -
rxn02936: 3-Phospho-D-erythronate hydro-lyase | 3-Phospho-D-erythronate <-> H2O + Phosphoenol-4-deoxy-3-tetrulosonate | cytosol | 4.2.1.11 | - | -
rxn02990: (S)-4-Amino-5-oxopentanoate:NADP+ 5-oxidoreductase | NADP + Phosphate + L-Glutamate1-semialdehyde <-> NADPH + L-Glutamyl 1-phosphate | cytosol | 1.2.1.41 | - | -
rxn03102: 1-(1-Alkenyl)-sn-glycero-3-phosphocholine acylhydrolase | H2O + 1-Alkenylglycerophosphocholine -> H+ + Glycerophosphocholine + Alkenate | cytosol | 3.1.1.5 | - | -
rxn03123: UDPgalactose:beta-D-galactosyl-1,4-N-acetyl-D-glucosamine | UDP-galactose + N-Acetyllactosamine <-> UDP + alpha-D-Galactosyl-1,3-beta-D-galactosyl-1,4-N-acetyl-D-glucosamine | cytosol | 2.4.1.87 | - | -
rxn03158: UDPgalactose:beta-D-galactosyl-beta-1,4-N-acetyl-D-glucosaminyl- | UDP-galactose + beta-D-Galactosyl-beta-1,4-N-acetyl-D-glucosaminylglycopeptide <-> UDP + alpha-D-Galactosyl-1,3-D-galactosylbeta-1,4-N-acetyglucosaminyl- glycopeptide | cytosol | 2.4.1.87 | - | -
rxn03264: ATP:L-methione S-adenosyltransferase | H2O + ATP + Selenomethionine <-> Phosphate + PPi + Se-Adenosylselenomethionine | cytosol | 2.5.1.6 | - | -
rxn03269: dTDP-6-deoxy-L-mannose:NADP+ 4-oxidoreductase | NADPH + H+ + GDP-4-oxo-L-rhamnose -> NADP + GDP-L-rhamnose | cytosol | 1.1.1.133 | - | -
rxn03282 | NAD + 5beta-Cholestane-3alpha,7alpha,26-triol <-> NADH + H+ + 3alpha,7alpha-Dihydroxy-5beta-cholestan-26-al | cytosol | 1.1.1.1 | - | -
rxn03106: 3alpha,7alpha-Dihydroxy-5beta-cholestan-26-al:NAD+ oxidoreductase | H2O + NAD + 3alpha,7alpha-Dihydroxy-5beta-cholestan-26-al -> NADH + 2 H+ + 3alpha,7alpha-Dihydroxy-5beta-cholestanate | cytosol | 1.2.1.3 | - | -
rxn03374: Selenocystathionine Lysteine-lyase (deaminating) | H2O + Selenocystathionine <-> NH3 + 2-Oxobutyrate + Selenocysteine | cytosol | 4.4.1.1 | - | -
rxn03378: Se-Adenosylselenohomocysteine hydrolase | H2O + Se-Adenosylselenohomocysteine <-> Adenosine + Selenohomocysteine | cytosol | 3.3.1.1 | - | -
rxn03387: Bilirubin beta-diglucuronide glucuronosohydrolase | 2 H2O + 4 H+ + Bilirubin-bisglucuronoside -> 2 Glucuronate + D-Urobilinogen | cytosol | 3.2.1.31 | - | -
rxn11641: Bilirubin beta-diglucuronide glucuronosohydrolase | 2 H2O + 6 H+ + Bilirubin-bisglucuronoside + Donor <-> 2 Glucuronate + D-Urobilinogen + Oxidized donor | cytosol | 1.-.-.-, 3.2.1.31 | - | -
rxn03409: Undecaprenyl-diphospho-N-acetylmuramoyl-(N-acetylglucosamine)- | ATP + NH3 + Undecaprenyl-diphospho-N-acetylmuramoyl--N-acetylglucosamine-L-ala-D-glu-meso-2-6-diaminopimeloyl-D-ala-D-ala -> ADP + Phosphate + H+ + Undecaprenyl-diphospho-N-acetylmuramoyl-(N-acetylglucosamine)-L-alanyl-D-glutaminyl-meso-2,6-diaminopimeloyl-D-alanyl-D-alanine | cytosol | 6.3.1.2 | - | -
rxn03462: Gal-beta1->3GalNAc-beta1->4Gal-beta1->4Glc-beta1->1'Cer | H2O + GA1 -> Galactose + GA2 | cytosol | 3.2.1.23 | - | -
rxn02495: beta-D-Galactosyl-1,4-beta-D-glucosylceramide | H2O + GA2 -> N-Acetyl-D-chondrosamine + LacCer | cytosol | 3.2.1.52 | - | -
rxn03465: Acylneuraminyl hydrolase | H2O + GQ1 -> Neu5Ac + GT1b | cytosol | 3.2.1.18 | - | -
rxn03467 | H2O + GT1b -> Neu5Ac + GD1b | cytosol | 3.2.1.18 | - | -
rxn03548 | trans-3-Chloro-2-propene-1-ol -> 2 H+ + 3-Chloroallyl aldehyde | cytosol | 1.1.1.1 | - | -
rxn03553: ADPglucose:sn-glycerol-3-phosphate 2-beta-D-glucosyltransferase | H2O + 3-Chloroallyl aldehyde -> 3 H+ + cis-3-Chloroacrylic acid | cytosol | 1.2.1.3 | - | -
rxn03549 | cis-3-Chloro-2-propene-1-ol -> 2 H+ + 3-Chloroallyl aldehyde | cytosol | 1.1.1.1 | - | -
rxn03634: beta-D-Galactopyranosyl-(13)-N-acetyl-D-hexosamine:phosphate | Phosphate + H+ + Lacto-N-biose <-> N-Acetyl-D-glucosamine + D-Galactose 1-phosphate | cytosol | 2.4.1.211 | - | -
rxn08571: D-galactose 1-phosphatase | H2O + D-Galactose 1-phosphate -> Phosphate + H+ + Galactose | cytosol | 3.1.3.10 | - | -
rxn03891: trans-hexaprenyltranstransferase | Isopentenyldiphosphate + all-trans-Hexaprenyl diphosphate -> PPi + all-trans-Heptaprenyl diphosphate | cytosol | 2.5.1.30 | - | -
rxn12008 | Isopentenyldiphosphate + all-trans-Heptaprenyl diphosphate -> PPi + Farnesylfarnesylgeraniol | cytosol | 2.5.1.- | - | -
rxn05028: (E)-octaprenyl-diphosphate:isopentenyl-diphosphate | Isopentenyldiphosphate + Farnesylfarnesylgeraniol -> PPi + Solanesyl diphosphate | cytosol | 2.5.1.11 | - | -
rxn14012: (E)-nonaprenyl-diphosphate:isopentenyl-diphosphatenonaprenyltranstransferase | Isopentenyldiphosphate + Solanesyl diphosphate -> PPi + all trans Decaprenyl diphosphate | cytosol | 2.5.1.- | - | -
rxn05030: di-trans,poly-cis-decaprenyl-diphosphate:isopentenyl-diphosphate | Isopentenyldiphosphate + all trans Decaprenyl diphosphate -> PPi + Bactoprenyl diphosphate | cytosol | 2.5.1.31 | - | -
rxn08958: murein polymerizing transglycosylase 2 (three linked units) | Undecaprenyl-diphospho-N-acetylmuramoyl--N-acetylglucosamine-L-ala-D-glu-meso-2-6-diaminopimeloyl-D-ala-D-ala + two linked disacharide pentapeptide murein units (uncrosslinked, middle of chain) <-> Bactoprenyl diphosphate + three linked disacharide pentapeptide murein units (uncrosslinked, middle of chain) | cytosol | - | - | -
rxn08889: murein crosslinking transpeptidase 1A:(A2pm->D-ala) (periplasm) | three linked disacharide pentapeptide murein units (uncrosslinked, middle of chain) <-> 2 D-Alanine + three disacharide linked murein units (pentapeptide crosslinked tetrapeptide (A2pm->D-ala) tetrapeptide corsslinked tetrapeptide (A2pm->D-ala)) (middle of chain) | cytosol | - | - | -